Peptidoglycan biosynthesis in Lelliottia amnigena
Subsystem of Lelliottia_amnigena_S4_bc4__testmultiplegenomes_RAST_fbamodel_SEED_model (TheMEMOLab/SalmonMicrobialGenomeAtlas_SMGA), a genome-scale metabolic model of Lelliottia amnigena. It holds 7 reactions and 5 genes.
The model file names no subsystems; reactions are grouped by the subsystem or pathway that their identifiers have in BiGG, VMH, KEGG or MetaCyc, so a group may be only a fragment of its pathway.

- ATP + Ala-Ala + UDP-N-acetylmuramoyl-L-alanyl-gamma-D-glutamyl-L-lysine => ADP + Phosphate + H+ + UDPMurAc(oyl-L-Ala-D-gamma-Glu-L-Lys-D-Ala-D-Ala) in the cytosol_0. UDP-N-acetylmuramoyl-L-alanyl-D-glutamyl-L-lysine:alanyl-D-alanine (EC 6.3.2.10), encoded by Lelliottia_amnigena_S4_bc4__testmultiplegenomes.RAST.CDS.3094.
- Undecaprenylphosphate + UDPMurAc(oyl-L-Ala-D-gamma-Glu-L-Lys-D-Ala-D-Ala) <=> UMP + MurAc(oyl-L-Ala-D-gamma-Glu-L-Lys-D-Ala-D-Ala)-diphospho- undecaprenol in the cytosol_0. UDPMurAcoyl L Ala D gamma Glu L Lys D Ala D Ala undecaprenyl phosphate phospho N acetylmuramoyl pentapeptide transferase (EC 2.7.8.13), encoded by Lelliottia_amnigena_S4_bc4__testmultiplegenomes.RAST.CDS.3095.
- Undecaprenylphosphate + UDP-N-acetylmuramoyl-L-alanyl-D-glutamyl-6-carboxy-L-lysyl-D-alanyl- D-alanine <=> UMP + Undecaprenyl-diphospho-N-acetylmuramoyl-L-alanyl-D-glutamyl-meso-2-6-diaminopimeloyl-D-alanyl-D-alanine in the cytosol_0. UDP N acetylmuramoyl L alanyl gamma D glutamyl meso 2 6 diaminopimeloyl D alanyl D alanine undecaprenyl phosphate phospho N acetylmuramoyl pentapeptide transferase (EC 2.7.8.13), encoded by Lelliottia_amnigena_S4_bc4__testmultiplegenomes.RAST.CDS.3095.
- UDP-N-acetylglucosamine + Undecaprenyl-diphospho-N-acetylmuramoyl-L-alanyl-D-glutamyl-meso-2-6-diaminopimeloyl-D-alanyl-D-alanine <=> UDP + Undecaprenyl-diphospho-N-acetylmuramoyl--N-acetylglucosamine-L-ala-D-glu-meso-2-6-diaminopimeloyl-D-ala-D-ala in the cytosol_0. UDP N acetyl D glucosamine undecaprenyl diphospho N acetylmuramoyl L alanyl gamma D glutamyl meso 2 6 diaminopimeloyl D alanyl D alanine 4 beta N acetylglucosaminlytransferase (EC 2.4.1.227), encoded by Lelliottia_amnigena_S4_bc4__testmultiplegenomes.RAST.CDS.3098.
- UDP-N-acetylglucosamine + MurAc(oyl-L-Ala-D-gamma-Glu-L-Lys-D-Ala-D-Ala)-diphospho- undecaprenol <=> UDP + Undecaprenyl-diphospho-N-acetylmuramoyl-(N-acetylglucosamine)-L-alanyl-gamma-D-glutamyl-L-lysyl-D-alanyl-D-alanine in the cytosol_0. UDP N acetyl D glucosamine N acetyl alpha D muramyloyl L Ala gamma D Glu L Lys D Ala D Ala diphosphoundecaprenol 4 beta N acetylglucosaminlytransferase (EC 2.4.1.227), encoded by Lelliottia_amnigena_S4_bc4__testmultiplegenomes.RAST.CDS.3098.
- ATP + NH3 + Undecaprenyl-diphospho-N-acetylmuramoyl-(N-acetylglucosamine)-L-alanyl-gamma-D-glutamyl-L-lysyl-D-alanyl-D-alanine => ADP + Phosphate + H+ + Undecaprenyl-diphospho-N-acetylmuramoyl-(N-acetylglucosamine)-L-alanyl-D-isoglutaminyl-L-lysyl-D-alanyl-D-alanine in the cytosol_0. Undecaprenyl diphospho N acetylmuramoyl N acetylglucosamine L alanyl gamma D glutamyl L lysyl D alanyl D alanine ammonia ligase ADP forming (EC 6.3.5.-), encoded by Lelliottia_amnigena_S4_bc4__testmultiplegenomes.RAST.CDS.2331.
- H2O + Bactoprenyl diphosphate => Phosphate + 2 H+ + Undecaprenylphosphate in the cytosol_0. Undecaprenyl-diphosphate phosphohydrolase (EC 3.6.1.27), encoded by Lelliottia_amnigena_S4_bc4__testmultiplegenomes.RAST.CDS.1661.